Pyruvate metabolism in Ogataea polymorpha
Subsystem of GAPFILLING (hanpo-GEM), a genome-scale metabolic model of Ogataea polymorpha. It holds 46 reactions and 54 genes.

- (S)-lactate [cytoplasm] + 2 ferricytochrome c [mitochondrion] => 2 ferrocytochrome c [mitochondrion] + pyruvate [cytoplasm]. (S)-lactate:ferricytochrome-c 2-oxidoreductase (EC 1.1.2.3), encoded by (Hanpo2_83364 and Hanpo2_17558) or Hanpo2_41554 or (Hanpo2_83364 and Hanpo2_17558) or Hanpo2_98927. Included by getModelFromHomology
- ATP + bicarbonate + pyruvate => ADP + H+ + oxaloacetate + phosphate in the cytoplasm. pyruvate carboxylase (EC 6.4.1.1), encoded by Hanpo2_87688 or Hanpo2_93142 or Hanpo2_98553. Included by getModelFromHomology
- (S)-malate + NAD <=> H+ + NADH + oxaloacetate in the cytoplasm. malate dehydrogenase, cytoplasmic (EC 1.1.1.37), encoded by Hanpo2_16957 or Hanpo2_83598. Included by getModelFromHomology
- ATP + oxaloacetate => ADP + CO2 + phosphoenolpyruvate in the cytoplasm. phosphoenolpyruvate carboxykinase (EC 4.1.1.49), encoded by Hanpo2_9224. Included by getModelFromHomology
- ADP + H+ + phosphoenolpyruvate => ATP + pyruvate in the cytoplasm. pyruvate kinase (EC 2.7.1.40), encoded by Hanpo2_15725. Included by getModelFromHomology
- acetate + ATP + CoA => acetyl-CoA + AMP + diphosphate in the nucleus. acetyl-CoA synthetase nuclear (EC 6.2.1.1), encoded by Hanpo2_15301 or Hanpo2_15387. Included by getModelFromHomology
- 2-oxoglutarate + acetyl-CoA + H2O => CoA + H+ + homocitrate in the nucleus. homocitrate synthase (EC 2.3.3.14), encoded by Hanpo2_17183 or Hanpo2_84565. Included by getModelFromHomology
- acetaldehyde + H2O + NAD => acetate + 2 H+ + NADH in the mitochondrion. aldehyde dehydrogenase (acetylaldehyde, NAD) (EC 1.2.1.5), encoded by Hanpo2_16609 or Hanpo2_16656 or Hanpo2_16764 or Hanpo2_50694 or Hanpo2_92047 or Hanpo2_92307 or Hanpo2_94101. Included by getModelFromHomology
- acetate + ATP + CoA => acetyl-CoA + AMP + diphosphate in the mitochondrion. acetyl-CoA synthetase (EC 6.2.1.1), encoded by Hanpo2_15301 or Hanpo2_15387. Included by getModelFromHomology
- 3-methyl-2-oxobutanoate + acetyl-CoA + H2O => 2-isopropylmalate + CoA + H+ in the mitochondrion. 2-isopropylmalate synthase (EC 2.3.3.13), encoded by Hanpo2_17174 or Hanpo2_95776. Included by getModelFromHomology
- 2 acetyl-CoA <=> acetoacetyl-CoA + CoA in the mitochondrion. acetyl-CoA C-acetyltransferase (EC 2.3.1.9), encoded by Hanpo2_16634. Included by getModelFromHomology
- acetyl-CoA + ATP + bicarbonate => ADP + H+ + malonyl-CoA + phosphate in the mitochondrion. acetyl-Coa carboxylase (EC 6.3.4.14, 6.4.1.2), encoded by Hanpo2_16497. Included by getModelFromHomology
- acetyl-CoA + H2O => acetate + CoA + H+ in the mitochondrion. acetyl-CoA hydrolase (EC 3.1.2.1), encoded by Hanpo2_16126. Included by getModelFromHomology
- acetate + succinyl-CoA <=> acetyl-CoA + succinate in the mitochondrion. succinyl-CoA:acetate CoA transferase (EC 3.1.2.1), encoded by Hanpo2_16126. Included by getModelFromHomology
- 2-oxoglutarate + acetyl-CoA + H2O => CoA + H+ + homocitrate in the mitochondrion. homocitrate synthase (EC 2.3.3.14), encoded by Hanpo2_17183 or Hanpo2_84565. Included by getModelFromHomology
- 2 acetyl-CoA => acetoacetyl-CoA + CoA in the mitochondrion. acetyl-CoA C-acetyltransferase (EC 2.3.1.9), encoded by Hanpo2_16634 or Hanpo2_16634 or Hanpo2_16634 or Hanpo2_93183 or Hanpo2_16634 or Hanpo2_93183. Included by getModelFromHomology
- acetaldehyde + H2O + NADP(+) => acetate + 2 H+ + NADPH in the mitochondrion. aldehyde dehydrogenase (acetylaldehyde, NADP) (EC 1.2.1.5), encoded by Hanpo2_16609 or Hanpo2_16656 or Hanpo2_16764 or Hanpo2_50694 or Hanpo2_92047 or Hanpo2_92307 or Hanpo2_94101. Included by getModelFromHomology
- H2O + indol-3-ylacetaldehyde + NAD => 2 H+ + indole-3-acetate + NADH in the mitochondrion. aldehyde dehydrogenase (indole-3-acetaldehyde, NAD) (EC 1.2.1.5), encoded by Hanpo2_16609 or Hanpo2_16656 or Hanpo2_16764 or Hanpo2_50694 or Hanpo2_92047 or Hanpo2_92307 or Hanpo2_94101. Included by getModelFromHomology
- H2O + indol-3-ylacetaldehyde + NADP(+) => 2 H+ + indole-3-acetate + NADPH in the mitochondrion. aldehyde dehydrogenase (indole-3-acetaldehyde, NADP) (EC 1.2.1.5), encoded by Hanpo2_16609 or Hanpo2_16656 or Hanpo2_16764 or Hanpo2_50694 or Hanpo2_92047 or Hanpo2_92307 or Hanpo2_94101. Included by getModelFromHomology
- 4-aminobutanal + H2O + NAD => gamma-aminobutyrate + 2 H+ + NADH in the mitochondrion. Aminobutyraldehyde dehydrogenase (EC 1.2.1.5), encoded by Hanpo2_16609 or Hanpo2_16656 or Hanpo2_16764 or Hanpo2_50694 or Hanpo2_92047 or Hanpo2_92307 or Hanpo2_94101. Included by getModelFromHomology
- fumarate + H2O <=> (S)-malate in the mitochondrion. fumarase (EC 4.2.1.2), encoded by Hanpo2_16971. Included by getModelFromHomology
- (S)-malate + NAD <=> H+ + NADH + oxaloacetate in the mitochondrion. malate dehydrogenase (EC 1.1.1.37), encoded by Hanpo2_16957 or Hanpo2_83598. Included by getModelFromHomology
- (S)-malate + NAD => CO2 + NADH + pyruvate in the mitochondrion. malic enzyme (NAD) (EC 1.1.1.38), encoded by Hanpo2_16261. Included by getModelFromHomology
- CoA + NAD + pyruvate => acetyl-CoA + CO2 + NADH in the mitochondrion. pyruvate dehydrogenase (EC 1.2.4.1, 1.8.1.4, 2.3.1.12), encoded by (Hanpo2_15670 and Hanpo2_16822 and Hanpo2_91309 and Hanpo2_16409 and Hanpo2_15951) or Hanpo2_16409 or Hanpo2_17478. Included by getModelFromHomology
- (S)-malate + NADP(+) => CO2 + NADPH + pyruvate in the mitochondrion. malic enzyme (NADP) (EC 1.1.1.38), encoded by Hanpo2_16261. Included by getModelFromHomology
- fumarate + H2O <=> (S)-malate in the cytoplasm. fumarase, cytoplasmic (EC 4.2.1.2), encoded by Hanpo2_16971. Included by getModelFromHomology
- (S)-malate + NADP(+) => CO2 + NADPH + pyruvate in the cytoplasm. malic enzyme (NADP) cytoplasmic (EC 1.1.1.40), encoded by Hanpo2_16261. Included by getModelFromHomology
- (R)-S-lactoylglutathione + H2O => (R)-lactate + glutathione + H+ in the mitochondrion. hydroxyacylglutathione hydrolase (EC 3.1.2.6), encoded by Hanpo2_81199. Included by getModelFromHomology
- (R)-lactate + 2 ferricytochrome c => 2 ferrocytochrome c + pyruvate in the mitochondrion. (R)-lactate:ferricytochrome-c 2-oxidoreductase (EC 1.1.2.4, 1.1.99.-), encoded by (Hanpo2_96740 and Hanpo2_83364) or (Hanpo2_96740 and Hanpo2_83364). Included by getModelFromHomology
- H+ + methylglyoxal + NADPH => (S)-lactaldehyde + NADP(+) in the cytoplasm. L-lactaldehyde:NADP+ 1-oxidoreductase (EC 1.1.1.-, 1.1.1.21, 1.1.1.265, 1.1.1.283), encoded by Hanpo2_15351 or Hanpo2_15489 or Hanpo2_15624 or Hanpo2_16387 or Hanpo2_17034 or Hanpo2_17038 or Hanpo2_49168 or Hanpo2_81143 or Hanpo2_86569 or Hanpo2_99946. Included by getModelFromHomology
- acetaldehyde + H2O + NADP(+) => acetate + 2 H+ + NADPH in the cytoplasm. aldehyde dehydrogenase (acetaldehyde, NADP) (EC 1.2.1.4), encoded by Hanpo2_16609 or Hanpo2_16656 or Hanpo2_16764 or Hanpo2_50694 or Hanpo2_92047 or Hanpo2_92307 or Hanpo2_94101. Included by getModelFromHomology
- acetate + ATP + CoA => acetyl-CoA + AMP + diphosphate in the cytoplasm. acetyl-CoA synthetase (EC 6.2.1.1), encoded by Hanpo2_15301 or Hanpo2_15387. Included by getModelFromHomology
- 3-methyl-2-oxobutanoate + acetyl-CoA + H2O => 2-isopropylmalate + CoA + H+ in the cytoplasm. 2-isopropylmalate synthase (EC 2.3.3.13), encoded by Hanpo2_17174 or Hanpo2_95776. Included by getModelFromHomology
- 2 acetyl-CoA <=> acetoacetyl-CoA + CoA in the cytoplasm. acetyl-CoA C-acetyltransferase (EC 2.3.1.9), encoded by Hanpo2_16634. Included by getModelFromHomology
- acetyl-CoA + ATP + bicarbonate => ADP + H+ + malonyl-CoA + phosphate in the cytoplasm. acetyl-CoA carboxylase, reaction (EC 6.3.4.14), encoded by Hanpo2_15371 and Hanpo2_16497. Included by getModelFromHomology
- acetyl-CoA + glyoxylate + H2O => (S)-malate + CoA + H+ in the cytoplasm. malate synthase (EC 2.3.3.9), encoded by Hanpo2_98584. Included by getModelFromHomology
- 2 acetyl-CoA => acetoacetyl-CoA + CoA in the cytoplasm. acetyl-CoA C-acetyltransferase (EC 2.3.1.9), encoded by Hanpo2_16634 or Hanpo2_16634 or Hanpo2_16634 or Hanpo2_93183 or Hanpo2_16634 or Hanpo2_93183. Included by getModelFromHomology
- H2O + indol-3-ylacetaldehyde + NADP(+) => 2 H+ + indole-3-acetate + NADPH in the cytoplasm. aldehyde dehydrogenase (indole-3-acetaldehyde, NADP) (EC 1.2.1.4), encoded by Hanpo2_16609 or Hanpo2_16656 or Hanpo2_16764 or Hanpo2_50694 or Hanpo2_92047 or Hanpo2_92307 or Hanpo2_94101. Included by getModelFromHomology
- acetyl-CoA + glyoxylate + H2O => (S)-malate + CoA + H+ in the peroxisome. malate synthase (EC 2.3.3.9), encoded by Hanpo2_98584. Included by getModelFromHomology
- (S)-malate + NAD <=> H+ + NADH + oxaloacetate in the peroxisome. malate dehydrogenase, peroxisomal (EC 1.1.1.37), encoded by Hanpo2_16957 or Hanpo2_83598. Included by getModelFromHomology
- (R)-lactate [cytoplasm] + 2 ferricytochrome c [mitochondrion] => 2 ferrocytochrome c [mitochondrion] + pyruvate [cytoplasm]. (R)-lactate:ferricytochrome-c 2-oxidoreductase (EC 1.1.2.4, 1.1.99.-), encoded by (Hanpo2_83364 and Hanpo2_96740) or (Hanpo2_91005 and Hanpo2_83364) or (Hanpo2_96740 and Hanpo2_83364) or Hanpo2_77628. Included by getModelFromHomology
- dihydrolipoamide + NAD => H+ + lipoamide + NADH in the mitochondrion. glycine-cleavage complex (lipoamide) (EC 1.2.4.2, 1.4.4.2, 1.8.1.4, 2.1.2.10, 2.3.1.61), encoded by (Hanpo2_17478 and Hanpo2_91309 and Hanpo2_17421) or Hanpo2_17421 or (Hanpo2_17478 and Hanpo2_91309 and Hanpo2_17421). Included by getModelFromHomology
- 2-oxoglutarate + H+ + lipoamide => CO2 + S(8)-succinyldihydrolipoamide in the mitochondrion. oxoglutarate dehydrogenase (lipoamide) (EC 1.2.4.2, 1.8.1.4, 2.3.1.61), encoded by (Hanpo2_17478 and Hanpo2_91309 and Hanpo2_17421) or Hanpo2_17421 or (Hanpo2_17478 and Hanpo2_91309 and Hanpo2_17421). Included by getModelFromHomology
- CoA + S(8)-succinyldihydrolipoamide => dihydrolipoamide + succinyl-CoA in the mitochondrion. oxoglutarate dehydrogenase (dihydrolipoamide S-succinyltransferase) (EC 1.2.4.2, 1.8.1.4, 2.3.1.61), encoded by (Hanpo2_17478 and Hanpo2_91309 and Hanpo2_17421) or Hanpo2_17421 or (Hanpo2_17478 and Hanpo2_91309 and Hanpo2_17421). Included by getModelFromHomology
- (R)-S-lactoylglutathione + H2O => (R)-lactate + glutathione + H+ in the cytoplasm. hydroxyacylglutathione hydrolase (EC 3.1.2.6), encoded by Hanpo2_81199. Included by getModelFromHomology
- glutathione + methylglyoxal => (R)-S-lactoylglutathione in the cytoplasm. lactoylglutathione lyase (EC 4.4.1.5), encoded by Hanpo2_16173. Included by getModelFromHomology

Genes: Hanpo2_83364, Hanpo2_96740, Hanpo2_91005, Hanpo2_77628, Hanpo2_17558, Hanpo2_41554, Hanpo2_98927, Hanpo2_17174, Hanpo2_95776, Hanpo2_16634, Hanpo2_16497, Hanpo2_15371, Hanpo2_16126, Hanpo2_15301, Hanpo2_15387, Hanpo2_16609, Hanpo2_16656, Hanpo2_16764, Hanpo2_50694, Hanpo2_92047, Hanpo2_92307, Hanpo2_94101, Hanpo2_16971, Hanpo2_17478, Hanpo2_91309, Hanpo2_17421, Hanpo2_17183, Hanpo2_84565, Hanpo2_81199, Hanpo2_15351, Hanpo2_15489, Hanpo2_15624, Hanpo2_16387, Hanpo2_17034, Hanpo2_17038, Hanpo2_49168, Hanpo2_81143, Hanpo2_86569, Hanpo2_99946, Hanpo2_16173, Hanpo2_16957, Hanpo2_83598, Hanpo2_98584, Hanpo2_16261, Hanpo2_9224, Hanpo2_87688, Hanpo2_93142, Hanpo2_98553, Hanpo2_15670, Hanpo2_16822, Hanpo2_16409, Hanpo2_15951, Hanpo2_15725, Hanpo2_93183